# Tryptophan metabolism - Auxenochlorella protothecoides
KEGG pathway apro00380
Organism: Auxenochlorella protothecoides (Eukaryotes > Plants > Green algae > Trebouxiophyceae)
Genes are placed on KEGG's reference pathway by orthology. The organism may not use every step.
Class: Metabolism > Amino acid metabolism

Melatonin biosynthesis, animals, tryptophan => serotonin => melatonin (module M00037, partly present):
(1) L-Tryptophan => 5-Hydroxy-L-tryptophan. Tetrahydrobiopterin + L-Tryptophan + Oxygen <=> 5-Hydroxy-L-tryptophan + Dihydrobiopterin + H2O (R01814, EC 1.14.16.4). Catalysed by tryptophan 5-monooxygenase: F751_2362.
(2) 5-Hydroxy-L-tryptophan => Serotonin. 5-Hydroxy-L-tryptophan <=> Serotonin + CO2 (R02701, EC 4.1.1.28). Catalysed by aromatic-L-amino-acid/L-tryptophan decarboxylase: F751_5176.
(3) Serotonin => N-Acetylserotonin. Acetyl-CoA + Serotonin <=> CoA + N-Acetylserotonin (R02911, EC 2.3.1.87). Catalysed by aralkylamine N-acetyltransferase: F751_1318, F751_1688.
(4) N-Acetylserotonin => Melatonin. Reaction R03130. No gene is listed for this step.

Further reactions:
  L-Tryptophan => Tryptamine. L-Tryptophan <=> Tryptamine + CO2 (R00685, EC 4.1.1.105, 4.1.1.28). Catalysed by aromatic-L-amino-acid/L-tryptophan decarboxylase: F751_5176.
  3-Hydroxyanthranilate => Cinnavalininate. 2 3-Hydroxyanthranilate + 4 Oxygen <=> Cinnavalininate + 2 Superoxide + 2 Hydrogen peroxide + 2 H+ (R02670, EC 1.11.1.6). Catalysed by catalase: F751_6920.
  Indole-3-acetaldehyde => Indole-3-acetate. Indole-3-acetaldehyde + NAD+ + H2O <=> Indole-3-acetate + NADH + H+ (R02678, EC 1.2.1.3). Catalysed by aldehyde dehydrogenase (NAD+): F751_2895, F751_3645, F751_5426.
  Indolepyruvate => L-Tryptophan. L-Methionine + Indolepyruvate <=> 4-Methylthio-2-oxobutanoic acid + L-Tryptophan (R12055, EC 2.6.1.-). Catalysed by aromatic aminotransferase: F751_3089.
  (Indol-3-yl)acetamide => Indole-3-acetate. (Indol-3-yl)acetamide + H2O <=> Indole-3-acetate + Ammonia (R03096, EC 3.5.1.4). Catalysed by amidase: F751_2215.
  L-Kynurenine => 4-(2-Aminophenyl)-2,4-dioxobutanoate. L-Kynurenine + 2-Oxoglutarate <=> 4-(2-Aminophenyl)-2,4-dioxobutanoate + L-Glutamate (R01956, EC 2.6.1.7). Catalysed by kynurenine/2-aminoadipate aminotransferase: F751_0981.
  3-Hydroxy-L-kynurenine => 4-(2-Amino-3-hydroxyphenyl)-2,4-dioxobutanoate. 3-Hydroxy-L-kynurenine + 2-Oxoglutarate <=> 4-(2-Amino-3-hydroxyphenyl)-2,4-dioxobutanoate + L-Glutamate (R04171, EC 2.6.1.7). Catalysed by kynurenine/2-aminoadipate aminotransferase: F751_0981.
  2-Oxoadipate => Glutaryl-CoA. 2-Oxoadipate + CoA + NAD+ <=> Glutaryl-CoA + CO2 + NADH + H+ (R01933, EC 1.2.1.-). Catalysed by dihydrolipoyl dehydrogenase: F751_2610, F751_3854; 2-oxoglutarate dehydrogenase E2 component (dihydrolipoamide succinyltransferase): F751_1292.
  Acetoacetyl-CoA => Acetyl-CoA. 2 Acetyl-CoA <=> CoA + Acetoacetyl-CoA (R00238, EC 2.3.1.9). Catalysed by acetyl-CoA C-acetyltransferase: F751_0289.
  5-Hydroxykynurenine => 5-Hydroxykynurenamine. 5-Hydroxykynurenamine + CO2 <=> 5-Hydroxykynurenine (R04909, EC 4.1.1.28). Catalysed by aromatic-L-amino-acid/L-tryptophan decarboxylase: F751_5176.
  5-Hydroxyindoleacetaldehyde => 5-Hydroxyindoleacetate. 5-Hydroxyindoleacetaldehyde + NAD+ + H2O <=> 5-Hydroxyindoleacetate + H+ + NADH (R04903, EC 1.2.1.3). Catalysed by aldehyde dehydrogenase (NAD+): F751_2895, F751_3645, F751_5426.

Compounds on the reference map, across all species:
Acetyl-CoA; L-Tryptophan; Anthranilate; 2-Oxoadipate; L-Kynurenine; Indolepyruvate; Acetoacetyl-CoA; Tryptamine; Indole; Glutaryl-CoA; 3-Hydroxyanthranilate; Indole-3-acetaldehyde; 5-Hydroxy-L-tryptophan; Serotonin; Crotonoyl-CoA; Indole-3-acetate; Indole-3-ethanol; N-Acetylserotonin; 7,8-Dihydroxykynurenate; (S)-3-Hydroxybutanoyl-CoA; 7,8-Dihydro-7,8-dihydroxykynurenate; 4-(2-Aminophenyl)-2,4-dioxobutanoate; Melatonin; 4-Hydroxy-2-quinolinecarboxylic acid; 2-Aminophenol; 2-Aminophenoxazin-3-one; N-Acetylisatin; 2-Aminomuconate; N-Acetylindoxyl; Xanthurenic acid; (Indol-3-yl)acetamide; L-Formylkynurenine; 2,3-Dihydroxyindole; Indole-3-acetaldehyde oxime; 3-Indoleacetonitrile; 3-Hydroxy-L-kynurenine; (Indol-3-yl)glycolaldehyde; gamma-Oxalocrotonate; 2-Formylaminobenzaldehyde; Quinolinate; 2-Aminomuconate semialdehyde; 2-Amino-3-carboxymuconate semialdehyde; 5-Hydroxyindoleacetaldehyde; 5-Hydroxyindoleacetate; 3-Hydroxykynurenamine; 4,8-Dihydroxyquinoline; 5-Hydroxykynurenamine; 4,6-Dihydroxyquinoline; Cinnavalininate; 5-(3'-Carboxy-3'-oxopropenyl)-4,6-dihydroxypicolinate; Formyl-N-acetyl-5-methoxykynurenamine; 6-Hydroxymelatonin; 3-Methylindolepyruvate; 4-(2-Amino-3-hydroxyphenyl)-2,4-dioxobutanoate; 5-Hydroxyindolepyruvate; Formyl-5-hydroxykynurenamine; 5-Hydroxy-N-formylkynurenine; 5-Hydroxykynurenine; 4-(2-Amino-5-hydroxyphenyl)-2,4-dioxobutanoate; Formylanthranilate; 5-(2'-Formylethyl)-4,6-dihydroxypicolinate; 5-(2'-Carboxyethyl)-4,6-dihydroxypicolinate; 5-(3'-Carboxy-3'-oxopropyl)-4,6-dihydroxypicolinate; Indoxyl; 5-Methoxytryptamine; 5-Methoxyindoleacetate; 6-Hydroxykynurenate; 8-Methoxykynurenate; 3-Methoxyanthranilate; 5-Hydroxyindoleacetylglycine; 3-Methyldioxyindole; 2-Formaminobenzoylacetate; Glucobrassicin; N-Methylserotonin; N-Methyltryptamine; Skatole; Picolinic acid; Indolylmethylthiohydroximate; Indolylmethyl-desulfoglucosinolate; S-(Indolylmethylthiohydroximoyl)-L-cysteine; N-Hydroxyl-tryptamine; (R)-(Indol-3-yl)lactate; 2-Oxoindole-3-acetate

Related pathways:
  Glycolysis / Gluconeogenesis; Phenylalanine, tyrosine and tryptophan biosynthesis; Nicotinate and nicotinamide metabolism
